Organism: Natranaerobius trueperi. Proteins placed by automatic annotation (unreviewed entries).

Sub-pathway: chorismate from D-erythrose 4-phosphate and phosphoenolpyruvate
Step 2 of 7: 3-dehydroquinate synthase (EC 4.2.3.4). Genes: aroB (CDO51_07810, A0A226BZT1)
  7-phospho-2-dehydro-3-deoxy-D-arabino-heptonate = 3-dehydroquinate + phosphate [RHEA:21968]
Step 3 of 7: 3-dehydroquinate dehydratase (EC 4.2.1.10). Genes: aroQ (CDO51_05610, A0A226BYM5)
  3-dehydroquinate = 3-dehydroshikimate + H2O [RHEA:21096]
Step 4 of 7: shikimate dehydrogenase (NADP(+)) (EC 1.1.1.25). Genes: aroE (CDO51_08460, A0A226BWS8)
  shikimate + NADP(+) = 3-dehydroshikimate + NADPH + H(+) [RHEA:17737]
Step 5 of 7: shikimate kinase (EC 2.7.1.71). Genes: aroK (CDO51_05645, A0A226BZ33)
  shikimate + ATP = 3-phosphoshikimate + ADP + H(+) [RHEA:13121]
Step 6 of 7: 3-phosphoshikimate 1-carboxyvinyltransferase (EC 2.5.1.19). Genes: aroA (CDO51_08110, A0A226BX71)
  3-phosphoshikimate + phosphoenolpyruvate = 5-O-(1-carboxyvinyl)-3-phosphoshikimate + phosphate [RHEA:21256]
Step 7 of 7: chorismate synthase (EC 4.2.3.5). Genes: aroC (CDO51_07805, A0A226BX78)
  5-O-(1-carboxyvinyl)-3-phosphoshikimate = chorismate + phosphate [RHEA:21020]

Pathway: chorismate biosynthesis (metabolic intermediate biosynthesis) in Natranaerobius trueperi.
